Organism: Musa balbisiana. Proteins placed by automatic annotation (unreviewed entries).

Member: cytochrome-c oxidase (EC 7.1.1.9). Genes: C4D60_Mb09t19000 (A0A4S8IHI9), C4D60_Mb10t26510 (A0A4S8J2G6)
  4 Fe(II)-[cytochrome c] + O2 + 8 H(+)(in) = 4 Fe(III)-[cytochrome c] + 2 H2O + 4 H(+)(out) [RHEA:11436]

Pathway: oxidative phosphorylation (energy metabolism) in Musa balbisiana.
